MapMan bin: Solute transport > channels > mechanosensitive ion channel (MSL)
Species: Medicago truncatula
Database: MapMan bin assignment (PLAZA 5.0)
Identifier: 24.3.5
Parent bin: Solute transport > channels

Genes assigned to this bin (12):
- Medtr1g113850
- Medtr2g041220
- Medtr3g100280
- Medtr3g100320
- Medtr3g104920
- Medtr3g104940
- Medtr3g104990
- Medtr5g032090
- Medtr8g028760
- Medtr8g031050
- Medtr8g031060
- Medtr8g071250
